Ergosterol biosynthesis in Bimuria novae-zelandiae CBS 107.79

Class: Steroid metabolism. Proteins placed by automatic annotation (unreviewed entries).

Other members. Genes: BU23DRAFT_332792 (A0A6A5UMB5)
